Organism: Puniceibacterium antarcticum. Proteins placed by automatic annotation (unreviewed entries).

Sub-pathway: AMP from IMP
Step 1 of 2: adenylosuccinate synthase (EC 6.3.4.4). Genes: purA (P775_00570, A0A2G8RKY7)
  IMP + L-aspartate + GTP = N(6)-(1,2-dicarboxyethyl)-AMP + GDP + phosphate + 2 H(+) [RHEA:15753]
Step 2 of 2: adenylosuccinate lyase (EC 4.3.2.2). Genes: P775_27240 (A0A2G8QWK9)
  N(6)-(1,2-dicarboxyethyl)-AMP = fumarate + AMP [RHEA:16853]
  (2S)-2-[5-amino-1-(5-phospho-beta-D-ribosyl)imidazole-4-carboxamido]succinate = 5-amino-1-(5-phospho-beta-D-ribosyl)imidazole-4-carboxamide + fumarate [RHEA:23920]

Pathway: AMP biosynthesis via de novo pathway (purine metabolism) in Puniceibacterium antarcticum.
